Chorismate biosynthesis in Deinococcus detaillensis

Class: Metabolic intermediate biosynthesis. Proteins placed by automatic annotation (unreviewed entries).

Sub-pathway: chorismate from D-erythrose 4-phosphate and phosphoenolpyruvate
Step 1 of 7: 3-deoxy-7-phosphoheptulonate synthase (EC 2.5.1.54). Genes: FNU79_15480 (A0A553ULP6), FNU79_09045 (A0A553V0D8)
  D-erythrose 4-phosphate + phosphoenolpyruvate + H2O = 7-phospho-2-dehydro-3-deoxy-D-arabino-heptonate + phosphate [RHEA:14717]
Step 2 of 7: 3-dehydroquinate synthase (EC 4.2.3.4). Genes: aroB (FNU79_02090, A0A553V772)
  7-phospho-2-dehydro-3-deoxy-D-arabino-heptonate = 3-dehydroquinate + phosphate [RHEA:21968]
Step 3 of 7: 3-dehydroquinate dehydratase (EC 4.2.1.10). Genes: aroQ (FNU79_02085, A0A553V6D8)
  3-dehydroquinate = 3-dehydroshikimate + H2O [RHEA:21096]
Step 4 of 7: shikimate dehydrogenase (NADP(+)) (EC 1.1.1.25). Genes: aroE (FNU79_10895, A0A553UW86)
  shikimate + NADP(+) = 3-dehydroshikimate + NADPH + H(+) [RHEA:17737]
Step 5 of 7: shikimate kinase (EC 2.7.1.71). Genes: aroK (FNU79_02095, A0A553V6S0)
  shikimate + ATP = 3-phosphoshikimate + ADP + H(+) [RHEA:13121]
Step 6 of 7: 3-phosphoshikimate 1-carboxyvinyltransferase (EC 2.5.1.19). Genes: aroA (FNU79_11970, A0A553UU13)
  3-phosphoshikimate + phosphoenolpyruvate = 5-O-(1-carboxyvinyl)-3-phosphoshikimate + phosphate [RHEA:21256]
Step 7 of 7: chorismate synthase (EC 4.2.3.5). Genes: aroC (FNU79_02100, A0A553V6I5)
  5-O-(1-carboxyvinyl)-3-phosphoshikimate = chorismate + phosphate [RHEA:21020]
